Organism: Chryseobacterium bernardetii. Proteins placed by automatic annotation (unreviewed entries).

Sub-pathway: 7,8-diaminononanoate from 8-amino-7-oxononanoate (SAM route)
Step 1 of 1: adenosylmethionine--8-amino-7-oxononanoate transaminase (EC 2.6.1.62). Genes: bioA (EG339_18175, A0A3G6TEQ7)
  (8S)-8-amino-7-oxononanoate + S-adenosyl-L-methionine = S-adenosyl-4-methylsulfanyl-2-oxobutanoate + (7R,8S)-7,8-diammoniononanoate [RHEA:16861]

Sub-pathway: biotin from 7,8-diaminononanoate
Step 1 of 2: dethiobiotin synthase (EC 6.3.3.3). Genes: bioD (EG339_18165, A0A3G6TAV9)
  (7R,8S)-7,8-diammoniononanoate + CO2 + ATP = (4R,5S)-dethiobiotin + ADP + phosphate + 3 H(+) [RHEA:15805]
  (7R,8S)-8-amino-7-(carboxyamino)nonanoate + ATP = (4R,5S)-dethiobiotin + ADP + phosphate + H(+) [RHEA:63684]
Step 2 of 2: biotin synthase (EC 2.8.1.6). Genes: bioB (EG339_18170, A0A3G6TAT9)
  (4R,5S)-dethiobiotin + (sulfur carrier)-SH + 2 reduced [2Fe-2S]-[ferredoxin] + 2 S-adenosyl-L-methionine = (sulfur carrier)-H + biotin + 2 5'-deoxyadenosine + 2 L-methionine + 2 oxidized [2Fe-2S]-[ferredoxin] [RHEA:22060]

Pathway: biotin biosynthesis (cofactor biosynthesis) in Chryseobacterium bernardetii.
